Gut microbiome atlas model msp_1357: Xylene degradation
Organism: unclassified Clostridiales (metagenomic species pangenome msp_1357)
3 reactions.
The model file names no subsystems; reactions are grouped by the subsystem or pathway that their identifiers have in BiGG, VMH, KEGG or MetaCyc, so a group may be only a fragment of its pathway.

reaction | equation | compartment | EC | gene rule | PMID
p-Methylbenzaldehyde:NADP+ oxidoreductase | H2O + NADP + p-Tolualdehyde → NADPH + 2 H+ + Toluate | cytosol | 1.2.1.7 | - | -
rxn03934 | H2O + NADP + o-Tolualdehyde → NADPH + 2 H+ + o-Toluate | cytosol | 1.2.1.7 | - | -
rxn03935 | H2O + NADP + m-Tolualdehyde → NADPH + 2 H+ + m-toluate | cytosol | 1.2.1.7 | - | -